Organism: Triticum aestivum
Source: MapMan bin assignment (PLAZA 5.0)

Genes assigned to this bin (4):
- LOC123160591 (protein tumorous imaginal discs, mitochondrial)
- LOC123161606 (chaperone protein dnaJ 8, chloroplastic-like)
- LOC123172870 (chaperone protein dnaJ 8, chloroplastic)
- TraesCS7B03G1113900

MapMan bin: Protein translocation > chloroplast > outer envelope TOC translocation system > regulatory factor (Toc12)
Identifier: 23.1.2.5
Parent bin: Protein translocation > chloroplast > outer envelope TOC translocation system
